Organism: Zea mays
Source: MapMan bin assignment (MapMan store resource 537)

Subunit beta (3):
- LOC100384840 (Retrovirus-related Pol polyprotein LINE-1)
- LOC100383446 (Coatomer subunit beta)
- LOC100384159 (Coatomer subunit beta-1)

Subunit gamma (3):
LOC100193726, LOC100194138, LOC100279780

Subunit delta (2):
LOC100283010, LOC541810

Subunit zeta (3):
- LOC100274110 (uncharacterized LOC100274110)
- LOC541628 (Coatomer subunit zeta-2)
- LOC542595 (Coatomer subunit zeta-1)

MapMan bin: Vesicle trafficking > retrograde trafficking > Coat protein I (COPI) coatomer machinery > coat protein complex > cargo adaptor F-subcomplex
Identifier: 22.2.1.1.4
Parent bin: Vesicle trafficking > retrograde trafficking > Coat protein I (COPI) coatomer machinery > coat protein complex
Child terms with annotated genes: Vesicle trafficking > retrograde trafficking > Coat protein I (COPI) coatomer machinery > coat protein complex > cargo adaptor F-subcomplex > subunit beta (3); Vesicle trafficking > retrograde trafficking > Coat protein I (COPI) coatomer machinery > coat protein complex > cargo adaptor F-subcomplex > subunit gamma (3); Vesicle trafficking > retrograde trafficking > Coat protein I (COPI) coatomer machinery > coat protein complex > cargo adaptor F-subcomplex > subunit delta (2); Vesicle trafficking > retrograde trafficking > Coat protein I (COPI) coatomer machinery > coat protein complex > cargo adaptor F-subcomplex > subunit zeta (3)
